GMP biosynthesis in Rhizophagus irregularis DAOM 197198w

Class: Purine metabolism. Proteins placed by automatic annotation (unreviewed entries).

Sub-pathway: GMP from XMP (L-Gln route)
Step 1 of 1: GMP synthase (glutamine-hydrolyzing) (EC 6.3.5.2). Genes: RirG_100240 (A0A015KN29)
  XMP + L-glutamine + ATP + H2O = GMP + L-glutamate + AMP + diphosphate + 2 H(+) [RHEA:11680]
